One subsystem of AGORA2 Porphyromonas endodontalis ATCC 35406, a genome-scale metabolic model of Porphyromonas endodontalis ATCC 35406, version 2.01: 10 reactions and 10 genes.
Reactions are grouped by the subsystem they have in other AGORA2 strains.

1. Erythrose 4-phosphate dehydrogenase, EC 1.2.1.72
   D-Erythrose 4-phosphate + H2O + NAD+ ⇌ 4-Phospho-D-erythronate + 2 H+ + NADH  (cytoplasm)
   Genes: 553175.3.645.peg

2. Erythronate 4-phosphate (4per) dehydrogenase, EC 1.1.1.290
   4-Phospho-D-erythronate + NAD+ ⇌ H+ + NADH + 2-Oxo-3-hydroxy-4-phosphobutanoate  (cytoplasm)
   Genes: 553175.3.1221_4.peg or 553175.3.149_3.peg

3. O-Phospho-4-hydroxy-L-threonine:2-oxoglutarate aminotransferase, EC 2.6.1.52
   L-glutamate + 2-Oxo-3-hydroxy-4-phosphobutanoate ⇌ 2-Oxoglutarate + O-Phospho-4-hydroxy-L-threonine  (cytoplasm)
   Genes: 553175.3.1220.peg

4. Pyridoxine 5-phosphate synthase, EC 2.6.99.2
   1-deoxy-D-xylulose 5-phosphate + NAD+ + O-Phospho-4-hydroxy-L-threonine → CO2 + 2 H2O + H+ + NADH + Pyridoxine 5-phosphate + phosphate  (cytoplasm)
   Genes: 553175.3.peg.1740

5. Pyridoxine 5-Phosphate Oxidase, EC 1.4.3.5
   O2 + Pyridoxine 5-phosphate → Hydrogen peroxide + Pyridoxal 5-phosphate  (cytoplasm)
   Genes: 553175.3.230.peg

6. pyridoxine 5-phosphate oxidase (anaerboic, EC 1.4.3.5
   NAD+ + Pyridoxine 5-phosphate → H+ + NADH + Pyridoxal 5-phosphate  (cytoplasm)
   Genes: 553175.3.peg.230

7. NAD-dependent threonine 4-phosphate dehydrogenase, EC 1.1.1.262
   NAD+ + O-Phospho-4-hydroxy-L-threonine ⇌ 2-Amino-3-oxo-4-phosphonooxybutyrate + H+ + NADH  (cytoplasm)
   Genes: 553175.3.1353_6.peg

8. 4-hydroxythreonine-4-phosphate dehydrogenase, EC 1.1.1.262
   2-Amino-3-oxo-4-phosphonooxybutyrate + H+ → 3-Amino-2-oxopropyl phosphate + CO2  (cytoplasm)
   Genes: g.2242.peg.161

9. pyridoxine 5-phosphate synthase, EC 2.6.99.2
   3-Amino-2-oxopropyl phosphate + 1-deoxy-D-xylulose 5-phosphate → 2 H2O + H+ + Pyridoxine 5-phosphate + phosphate  (cytoplasm)
   Genes: 553175.3.1740.peg

10. Pyridoxamine 5-Phosphate Oxidase, EC 1.4.3.5
   H2O + O2 + Pyridoxamine 5-phosphate → Hydrogen peroxide + Ammonium + Pyridoxal 5-phosphate  (cytoplasm)
   Genes: 553175.3.peg.230

Subsystem: Vitamin B6 metabolism